EMBL GEMs Helicobacter mustelae 12198: Lysine biosynthesis
Organism: Helicobacter mustelae 12198
3 reactions and 2 genes.
The model file names no subsystems; reactions are grouped by the subsystem or pathway that their identifiers have in BiGG, VMH, KEGG or MetaCyc, so a group may be only a fragment of its pathway.

1. L-2,3,4,5-tetrahydrodipicolinate N2-acetyltransferase, EC 2.3.1.89
   Acetyl-CoA + H2O + 2,3,4,5-Tetrahydrodipicolinate -> Coenzyme A + N-Acetyl-L-2-amino-6-oxopimelate  (cytosol)
   Genes: WP_041913308.1

2. E N-acetyl-L,L-diaminopimelate aminotransferase, EC 2.6.1.-
   L-Glutamate + N-Acetyl-L-2-amino-6-oxopimelate <-> 2-Oxoglutarate + N6-Acetyl-LL-2,6-diaminoheptanedioate  (cytosol)
   Genes: WP_013023606.1

3. N-acetyl-L,L-diaminopimelate deacetylase, EC 3.5.1.47
   H2O + N6-Acetyl-LL-2,6-diaminoheptanedioate <-> LL-2,6-Diaminoheptanedioate + Acetate  (cytosol)

Genes: WP_013023606.1, WP_041913308.1